L-histidine biosynthesis in Rhodopila globiformis

Class: Amino-acid biosynthesis. Proteins placed by automatic annotation (unreviewed entries).

Sub-pathway: L-histidine from 5-phospho-alpha-D-ribose 1-diphosphate
Step 1 of 9: ATP phosphoribosyltransferase (EC 2.4.2.17). Genes: hisG (CCS01_08080, A0A2S6NK10)
  1-(5-phospho-beta-D-ribosyl)-ATP + diphosphate = 5-phospho-alpha-D-ribose 1-diphosphate + ATP [RHEA:18473]
Step 2 of 9: phosphoribosyl-ATP diphosphatase (EC 3.6.1.31). Genes: hisE (CCS01_20440, A0A2S6N5U9)
  1-(5-phospho-beta-D-ribosyl)-ATP + H2O = 1-(5-phospho-beta-D-ribosyl)-5'-AMP + diphosphate + H(+) [RHEA:22828]
Step 3 of 9: phosphoribosyl-AMP cyclohydrolase (EC 3.5.4.19); phosphoribosyl-ATP diphosphatase (EC 3.6.1.31). Genes: hisI (CCS01_04815, A0A2S6NLT7)
  1-(5-phospho-beta-D-ribosyl)-5'-AMP + H2O = 1-(5-phospho-beta-D-ribosyl)-5-[(5-phospho-beta-D-ribosylamino)methylideneamino]imidazole-4-carboxamide [RHEA:20049]
  1-(5-phospho-beta-D-ribosyl)-ATP + H2O = 1-(5-phospho-beta-D-ribosyl)-5'-AMP + diphosphate + H(+) [RHEA:22828]
Step 4 of 9: 1-(5-phosphoribosyl)-5-[(5-phosphoribosylamino)methylideneamino]imidazole-4-carboxamide isomerase (EC 5.3.1.16). Genes: hisA (CCS01_20430, A0A2S6N5R4)
  1-(5-phospho-beta-D-ribosyl)-5-[(5-phospho-beta-D-ribosylamino)methylideneamino]imidazole-4-carboxamide = 5-[(5-phospho-1-deoxy-D-ribulos-1-ylimino)methylamino]-1-(5-phospho-beta-D-ribosyl)imidazole-4-carboxamide [RHEA:15469]
Step 5 of 9: imidazole glycerol-phosphate synthase (EC 4.3.2.10). Genes: hisF (CCS01_20435, A0A2S6N5S1)
  5-[(5-phospho-1-deoxy-D-ribulos-1-ylimino)methylamino]-1-(5-phospho-beta-D-ribosyl)imidazole-4-carboxamide + L-glutamine = D-erythro-1-(imidazol-4-yl)glycerol 3-phosphate + 5-amino-1-(5-phospho-beta-D-ribosyl)imidazole-4-carboxamide + L-glutamate + H(+) [RHEA:24793]
Step 5 of 9: imidazole glycerol-phosphate synthase (EC 4.3.2.10); glutaminase (EC 3.5.1.2). Genes: hisH (CCS01_20420, A0A2S6N5R6)
  5-[(5-phospho-1-deoxy-D-ribulos-1-ylimino)methylamino]-1-(5-phospho-beta-D-ribosyl)imidazole-4-carboxamide + L-glutamine = D-erythro-1-(imidazol-4-yl)glycerol 3-phosphate + 5-amino-1-(5-phospho-beta-D-ribosyl)imidazole-4-carboxamide + L-glutamate + H(+) [RHEA:24793]
  L-glutamine + H2O = L-glutamate + NH4(+) [RHEA:15889]
Step 6 of 9: imidazoleglycerol-phosphate dehydratase (EC 4.2.1.19). Genes: hisB (CCS01_20410, A0A2S6N5S3)
  D-erythro-1-(imidazol-4-yl)glycerol 3-phosphate = 3-(imidazol-4-yl)-2-oxopropyl phosphate + H2O [RHEA:11040]
Step 7 of 9: histidinol-phosphate transaminase (EC 2.6.1.9). Genes: hisC (CCS01_31265, A0A2S6MUQ2), hisC (CCS01_00455, A0A2S6NPD8)
  L-histidinol phosphate + 2-oxoglutarate = 3-(imidazol-4-yl)-2-oxopropyl phosphate + L-glutamate [RHEA:23744]
Step 9 of 9: histidinol dehydrogenase (EC 1.1.1.23). Genes: hisD (CCS01_08095, A0A2S6NK62)
  L-histidinol + 2 NAD(+) + H2O = L-histidine + 2 NADH + 3 H(+) [RHEA:20641]

Not placed at a step:
Other members. Genes: hisZ (CCS01_25110, A0A2S6N0H3)
